REXO1
Organism: Homo sapiens
Evidence: text mining, prediction, high-throughput screens or automatic expansion of pathway diagrams; not curated as such by hand
Identifier: Q8N1G1
Protein name: RNA exonuclease 1 homolog

Text-mined or predicted regulation:
GSK3B (Glycogen synthase kinase-3 beta) acts on REXO1 [NetworKIN; PMID 17570479]
MAPK10 (Mitogen-activated protein kinase 10) acts on REXO1 [NetworKIN; PMID 17570479]
Transcription factors without a cited paper, each regulates transcription of REXO1: CEBPA, EGR1, ETS1, TFAP2C [PAZAR, DoRothEA confidence D]; CTCF [ENCODE-proximal, JASPAR, PAZAR, DoRothEA confidence C]; E2F4, ZNF263 [ARACNe-GTEx, PAZAR, DoRothEA confidence D]; E2F5, ZNF274 [ReMap, DoRothEA confidence D]; HNF4A [HOCOMOCO, JASPAR, PAZAR, DoRothEA confidence C]; STAT1 [JASPAR, PAZAR, DoRothEA confidence C]